RNA biosynthesis > transcriptional regulation > transcriptional repression > PPD-KIX repressor complex
Utricularia gibba, MapMan bin assignment (PLAZA 5.0)

Identifier: 15.5.51.7
Parent bin: RNA biosynthesis > transcriptional regulation > transcriptional repression
Child terms with annotated genes: RNA biosynthesis > transcriptional regulation > transcriptional repression > PPD-KIX repressor complex > component PEAPOD (2); RNA biosynthesis > transcriptional regulation > transcriptional repression > PPD-KIX repressor complex > component KIX (1)

RNA biosynthesis > transcriptional regulation > transcriptional repression > PPD-KIX repressor complex > component PEAPOD (2):
- unitig_60.g25785
- unitig_0.g136

RNA biosynthesis > transcriptional regulation > transcriptional repression > PPD-KIX repressor complex > component KIX (1):
unitig_748.g7558
